Organism: Phyllostachys heterocycla
Source: PlantRegMap
Method: promoter motif matches that lie in conserved elements or pass the FunTFBS conservation filter

Targets with a functional binding site (FunTFBS) (7):
PH01001024G0020, PH01002240G0150, PH01000204G0280, PH01000195G1320, PH01003638G0120, PH01000767G0300, PH01007103G0020

Targets with a motif in a conserved element (19):
PH01000000G1160, PH01000028G0530, PH01000120G1750, PH01000206G0710, PH01000218G0100, PH01000236G1170, PH01000298G0030, PH01000307G0580, PH01000484G0350, PH01000644G0480, PH01001182G0500, PH01001215G0490, PH01001241G0050, PH01001398G0280, PH01001792G0060, PH01002523G0030, PH01002743G0180, PH01004098G0130, PH01004785G0070

Regulon: PH01000185G0030 targets
